L-phenylalanine degradation in Lasallia pustulata

Class: Amino-acid degradation. Proteins placed by automatic annotation (unreviewed entries).

Sub-pathway: acetoacetate and fumarate from L-phenylalanine
Step 6 of 6: fumarylacetoacetase (EC 3.7.1.2). Genes: A0A1W5CX89
  4-fumarylacetoacetate + H2O = acetoacetate + fumarate + H(+) [RHEA:10244]

Not placed at a step:
Other members. Genes: A0A1W5D6B8
